Isopentenyl diphosphate biosynthesis via DXP pathway in Pseudazoarcus pumilus

Class: Isoprenoid biosynthesis. Proteins placed by automatic annotation (unreviewed entries).

Sub-pathway: isopentenyl diphosphate from 1-deoxy-D-xylulose 5-phosphate
Step 1 of 6: 1-deoxy-D-xylulose-5-phosphate reductoisomerase (EC 1.1.1.267). Genes: dxr (C0099_07470, A0A2I6S6A2)
  2-C-methyl-D-erythritol 4-phosphate + NADP(+) = 1-deoxy-D-xylulose 5-phosphate + NADPH + H(+) [RHEA:13717]
Step 2 of 6: 2-C-methyl-D-erythritol 4-phosphate cytidylyltransferase (EC 2.7.7.60). Genes: ispD (C0099_08055, A0A2I6S6K1)
  2-C-methyl-D-erythritol 4-phosphate + CTP + H(+) = 4-CDP-2-C-methyl-D-erythritol + diphosphate [RHEA:13429]
Step 3 of 6: 4-(cytidine 5'-diphospho)-2-C-methyl-D-erythritol kinase (EC 2.7.1.148). Genes: ispE (C0099_04800, A0A2I6SAR3)
  4-CDP-2-C-methyl-D-erythritol + ATP = 4-CDP-2-C-methyl-D-erythritol 2-phosphate + ADP + H(+) [RHEA:18437]
Step 4 of 6: 2-C-methyl-D-erythritol 2,4-cyclodiphosphate synthase (EC 4.6.1.12). Genes: ispF (C0099_08050, A0A2I6S6K3)
  4-CDP-2-C-methyl-D-erythritol 2-phosphate = 2-C-methyl-D-erythritol 2,4-cyclic diphosphate + CMP [RHEA:23864]
Step 5 of 6: (E)-4-hydroxy-3-methylbut-2-enyl-diphosphate synthase (flavodoxin) (EC 1.17.7.3). Genes: ispG (C0099_03490, A0A2I6S4B4)
  (2E)-4-hydroxy-3-methylbut-2-enyl diphosphate + oxidized [flavodoxin] + H2O + 2 H(+) = 2-C-methyl-D-erythritol 2,4-cyclic diphosphate + reduced [flavodoxin] [RHEA:43604]
Step 6 of 6: 4-hydroxy-3-methylbut-2-enyl diphosphate reductase (EC 1.17.7.4). Genes: ispH (C0099_12180, A0A2I6S8M4)
  isopentenyl diphosphate + 2 oxidized [2Fe-2S]-[ferredoxin] + H2O = (2E)-4-hydroxy-3-methylbut-2-enyl diphosphate + 2 reduced [2Fe-2S]-[ferredoxin] + 2 H(+) [RHEA:24488]
  dimethylallyl diphosphate + 2 oxidized [2Fe-2S]-[ferredoxin] + H2O = (2E)-4-hydroxy-3-methylbut-2-enyl diphosphate + 2 reduced [2Fe-2S]-[ferredoxin] + 2 H(+) [RHEA:24825]
